A KEGG organism pathway
Organism: Candidatus Phytoplasma luffae (Prokaryotes > Bacteria > Mycoplasmatota > Phytoplasma)
The steps and any description are KEGG's general ones. This genome's genes are matched to them by orthology.

[Genes]
rplA (LFWB_2810): large subunit ribosomal protein L1 [K02863]
rplJ (LFWB_2800): large subunit ribosomal protein L10 [K02864]
rplK (LFWB_2820): large subunit ribosomal protein L11 [K02867]
rplM (LFWB_2900): large subunit ribosomal protein L13 [K02871]
rplN (LFWB_2170): large subunit ribosomal protein L14 [K02874]
rplO (LFWB_2260): large subunit ribosomal protein L15 [K02876]
rplP (LFWB_2140): large subunit ribosomal protein L16 [K02878]
rplQ (LFWB_2340): large subunit ribosomal protein L17 [K02879]
rplR (LFWB_2230): large subunit ribosomal protein L18 [K02881]
rplS (LFWB_6270): large subunit ribosomal protein L19 [K02884]
rplU (LFWB_6190): large subunit ribosomal protein L21 [K02888]
rplV (LFWB_2120): large subunit ribosomal protein L22 [K02890]
rplW (LFWB_2090): large subunit ribosomal protein L23 [K02892]
rplX (LFWB_2180): large subunit ribosomal protein L24 [K02895]
rpmA (LFWB_6170): large subunit ribosomal protein L27 [K02899]
rpmB (LFWB_5700): large subunit ribosomal protein L28 [K02902]
rpmC (LFWB_2150): large subunit ribosomal protein L29 [K02904]
rplC (LFWB_2070): large subunit ribosomal protein L3 [K02906]
rpmD (LFWB_2250): large subunit ribosomal protein L30 [K02907]
rpmE (LFWB_6620): large subunit ribosomal protein L31 [K02909]
rpmF (LFWB_0980): large subunit ribosomal protein L32 [K02911]
rpmG (LFWB_1810): large subunit ribosomal protein L33 [K02913]
rpmH (LFWB_6440): large subunit ribosomal protein L34 [K02914]
rpmI (LFWB_6390): large subunit ribosomal protein L35 [K02916]
rpmJ (LFWB_2300): large subunit ribosomal protein L36 [K02919]
rplD (LFWB_2080): large subunit ribosomal protein L4 [K02926]
rplE (LFWB_2190): large subunit ribosomal protein L5 [K02931]
rplF (LFWB_2220): large subunit ribosomal protein L6 [K02933]
rplL (LFWB_2790): large subunit ribosomal protein L7/L12 [K02935]
rpsJ (LFWB_2060): small subunit ribosomal protein S10 [K02946]
rpsK (LFWB_2320): small subunit ribosomal protein S11 [K02948]
rpsL (LFWB_2760): small subunit ribosomal protein S12 [K02950]
rpsM (LFWB_2310): small subunit ribosomal protein S13 [K02952]
rpsN (LFWB_2200): small subunit ribosomal protein S14 [K02954]
rpsO (LFWB_2590): small subunit ribosomal protein S15 [K02956]
rpsP (LFWB_6260): small subunit ribosomal protein S16 [K02959]
rpsQ (LFWB_2160): small subunit ribosomal protein S17 [K02961]
rpsR (LFWB_3130): small subunit ribosomal protein S18 [K02963]
rpsR (LFWB_4520): small subunit ribosomal protein S18 [K02963]
rpsS (LFWB_2110): small subunit ribosomal protein S19 [K02965]
rpsB (LFWB_5750): small subunit ribosomal protein S2 [K02967]
rpsU (LFWB_1050): small subunit ribosomal protein S21 [K02970]
rpsC (LFWB_2130): small subunit ribosomal protein S3 [K02982]
rpsD (LFWB_1860): small subunit ribosomal protein S4 [K02986]
rpsE (LFWB_2240): small subunit ribosomal protein S5 [K02988]
rpsF (LFWB_3110): small subunit ribosomal protein S6 [K02990]
rpsF (LFWB_4540): small subunit ribosomal protein S6 [K02990]
rpsG (LFWB_2750): small subunit ribosomal protein S7 [K02992]
rpsH (LFWB_2210): small subunit ribosomal protein S8 [K02994]
rpsI (LFWB_2890): small subunit ribosomal protein S9 [K02996]

This pathway is Ribosome - Candidatus Phytoplasma luffae.
KEGG pathway pluf03010
Class: Genetic Information Processing > Translation
